MapMan bin: Vesicle trafficking > post-Golgi trafficking > vesicle tethering > Golgin-mediated tethering > golgin (GC6)
Species: Medicago truncatula
Database: MapMan bin assignment (PLAZA 5.0)
Identifier: 22.3.4.10.7
Parent bin: Vesicle trafficking > post-Golgi trafficking > vesicle tethering > Golgin-mediated tethering

Genes assigned to this bin (1):
- Medtr6g004510
